# D-Amino acid metabolism - Sellimonas intestinalis
KEGG pathway sint00470
Organism: Sellimonas intestinalis (Prokaryotes > Bacteria > Clostridia > Sellimonas)
Derived from the reference map by orthology, which does not show that the pathway is active here.
Class: Metabolism > Metabolism of other amino acids

[Reactions]
  L-Alanine <=> D-Alanine (R00401, EC 5.1.1.1). Catalysed by alanine racemase: alr (K5I26_12420).
  D-Alanine => D-Alanyl-D-alanine. ATP + 2 D-Alanine <=> ADP + Orthophosphate + D-Alanyl-D-alanine (R01150, EC 6.3.2.4). Catalysed by D-alanine-D-alanine ligase: K5I26_05220.
  D-Alanine => O-D-Alanyl-poly(ribitol phosphate). ATP + D-Alanine + Poly(ribitol phosphate) <=> AMP + Diphosphate + O-D-Alanyl-poly(ribitol phosphate) (R02718, EC 6.1.1.13). Catalysed by D-alanine--poly(phosphoribitol) ligase subunit 1: dltA (K5I26_03010); D-alanine--poly(phosphoribitol) ligase subunit 2: dltC (K5I26_03020).
  L-Aspartate <=> D-Aspartate (R00491, EC 5.1.1.13). Catalysed by aspartate racemase: K5I26_07865.
  D-Glutamine => D-Glutamate. D-Glutamine + H2O <=> D-Glutamate + Ammonia (R01579, EC 3.5.1.2). Catalysed by glutaminase: glsA (K5I26_05500).
  D-Glutamate => UDP-N-acetylmuramoyl-L-alanyl-D-glutamate. ATP + UDP-N-acetylmuramoyl-L-alanine + D-Glutamate <=> ADP + Orthophosphate + UDP-N-acetylmuramoyl-L-alanyl-D-glutamate (R02783, EC 6.3.2.9). Catalysed by UDP-N-acetylmuramoylalanine--D-glutamate ligase: murD (K5I26_09230).
  L-Glutamate <=> D-Glutamate (R00260, EC 5.1.1.3). Catalysed by glutamate racemase: murI (K5I26_05345).
  D-Cysteine => Pyruvate. D-Cysteine + H2O <=> Hydrogen sulfide + Ammonia + Pyruvate (R01874, EC 4.4.1.15). Catalysed by D-cysteine desulfhydrase: K5I26_14955.
  L-Proline <=> D-Proline (R01255, EC 5.1.1.4). Catalysed by proline racemase: K5I26_00395, K5I26_08215.
  D-Proline => 5-Aminopentanoate. 5-Aminopentanoate <=> D-Proline (R02825, EC 1.21.4.1). Catalysed by D-proline reductase (dithiol) PrdA: prdA (K5I26_00380); D-proline reductase (dithiol) PrdB: prdB (K5I26_00370).
  LL-2,6-Diaminoheptanedioate <=> meso-2,6-Diaminoheptanedioate (R02735, EC 5.1.1.7). Catalysed by diaminopimelate epimerase: dapF (K5I26_07115).
  meso-2,6-Diaminoheptanedioate => L-Lysine. meso-2,6-Diaminoheptanedioate <=> L-Lysine + CO2 (R00451, EC 4.1.1.20). Catalysed by diaminopimelate decarboxylase: K5I26_12665.
